Biosynthesis of type II polyketide products - Streptomyces bingchenggensis
KEGG pathway sbh01057
Organism: Streptomyces bingchenggensis (Prokaryotes > Bacteria > Actinomycetota > Streptomyces)
Genes are placed on KEGG's reference pathway by orthology. The organism may not use every step.
Class: Metabolism > Metabolism of terpenoids and polyketides

[Reactions]
  Pretetramid => 6-Methylpretetramide. S-Adenosyl-L-methionine + Pretetramid <=> S-Adenosyl-L-homocysteine + 6-Methylpretetramide (R09189, EC 2.1.1.-). Catalysed by C-methyltransferase: SBI_02773.
  6-Methylpretetramide => 4-Hydroxy-6-methylpretetramide. 6-Methylpretetramide + NADPH + Oxygen + H+ <=> 4-Hydroxy-6-methylpretetramide + NADP+ + H2O (R05463, EC 1.14.13.232). Catalysed by 6-methylpretetramide 4-monooxygenase: SBI_06856.
  4-Hydroxy-6-methylpretetramide => 4-Keto-anhydrotetracycline. 4-Hydroxy-6-methylpretetramide + NADPH + Oxygen + H+ <=> 4-Keto-anhydrotetracycline + NADP+ + H2O (R05462, EC 1.14.13.233). Catalysed by 6-methylpretetramide 4-monooxygenase / 4-hydroxy-6-methylpretetramide 12a-monooxygenase: SBI_06866.
  6-Methylpretetramide => 4-Keto-anhydrotetracycline. 6-Methylpretetramide + 2 NADPH + 2 H+ + 2 Oxygen <=> 4-Keto-anhydrotetracycline + 2 NADP+ + 2 H2O (R09190, EC 1.14.13.232, 1.14.13.233). Catalysed by 6-methylpretetramide 4-monooxygenase / 4-hydroxy-6-methylpretetramide 12a-monooxygenase: SBI_06866.
  Nonaketamide monocyclic intermediate <=> Nonaketamide tricyclic intermediate (R09188). Catalysed by cyclase: SBI_06843.
  7,9,12-Octaketide intermediate 3 => Octaketide bicyclic intermediate. 7,9,12-Octaketide intermediate 3 <=> Octaketide bicyclic intermediate + H2O (R09305, EC 4.-.-.-). Catalysed by cyclase: SBI_02671.
  7,9,12-Decaketide intermediate 3 <=> Deoxynogalonate (R09325). Catalysed by cyclase: SBI_06843.
  7,9,12-Decaketide intermediate 6 <=> 12-Deoxyaklanonic acid (R09326). Catalysed by cyclase: SBI_06843.
  7,12-Decaketide intermediate 1 <=> Decaketide tricyclic intermediate (R09350). Catalysed by cyclase: SBI_06843.
